# Predicted complex PDE4A-PDE4B-PDE4D
Organism: Homo sapiens
Complex Portal accession: CPX-17672

Components:
1. PDE4A (3',5'-cyclic-AMP phosphodiesterase 4A, UniProt P27815)
2. PDE4B (3',5'-cyclic-AMP phosphodiesterase 4B, UniProt Q07343)
3. PDE4D (3',5'-cyclic-AMP phosphodiesterase 4D, UniProt Q08499)

hu.MAP: huMAP3_02425.1
Evidence: machine learning method evidence used in automatic assertion (ECO:0008004)